Organism: Lolium perenne
Source: MapMan bin assignment (PLAZA 5.0)

Genes assigned to this bin (1):
- V3.Lp_chr1_0G748

MapMan bin: DNA damage response > nucleotide excision repair (NER) > multi-functional TFIIh complex > core module > subunit TFB5
Identifier: 14.6.3.2.7
Parent bin: DNA damage response > nucleotide excision repair (NER) > multi-functional TFIIh complex > core module
